One subsystem of EMBL GEMs Francisella tularensis subsp tularensis SCHU S4, a genome-scale metabolic model of Francisella tularensis subsp tularensis SCHU S4: 9 reactions and 10 genes.
The model file names no subsystems; reactions are grouped by the subsystem or pathway that their identifiers have in BiGG, VMH, KEGG or MetaCyc, so a group may be only a fragment of its pathway.

reaction | equation | compartment | EC | gene rule | PMID
Alanine racemase | L-Alanine <=> D-Alanine | cytosol | 5.1.1.1 | YP_169598.1 | -
L-alanine transaminase | 2-Oxoglutarate + L-Alanine <=> L-Glutamate + Pyruvate | cytosol | 2.6.1.2 | YP_169881.1 | -
Aspartate transaminase | 2-Oxoglutarate + L-Aspartate <=> L-Glutamate + Oxaloacetate | cytosol | 2.6.1.1 | YP_169881.1 or YP_170131.1 or YP_170356.1 | -
Aspartate semialdehyde dehydrogenase  irreversible | 4-Phospho-L-aspartate + H+ + NADPH => L-Aspartate 4-semialdehyde + NADP+ + Phosphate | cytosol | 1.2.1.11 | YP_169468.1 | -
L-asparaginase | L-Asparagine + H2O => L-Aspartate + Ammonium | periplasm | 3.5.1.38 | YP_169502.1 or YP_169614.1 | -
L-asparaginase | L-Asparagine + H2O => L-Aspartate + Ammonium | cytosol | 3.5.1.38 | YP_169502.1 or YP_169614.1 or YP_169810.1 | -
Asparagine synthase (glutamine-hydrolysing) | L-Aspartate + ATP + L-Glutamine + H2O => AMP + L-Asparagine + L-Glutamate + H+ + Diphosphate | cytosol | 6.3.5.4 | YP_170393.1 | -
Asparagine synthetase | L-Aspartate + ATP + Ammonium => AMP + L-Asparagine + H+ + Diphosphate | cytosol | 6.3.1.1 | YP_169502.1 | -
L-aspartate oxidase | L-Aspartate + H2O + O2 => Hydrogen peroxide + Ammonium + Oxaloacetate | cytosol | 1.4.3.2 | YP_170403.1 | -

Subsystem: Alanine and Aspartate Metabolism